Organism: Trema orientale. Proteins placed by automatic annotation (unreviewed entries).

Sub-pathway: (S)-tetrahydrodipicolinate from L-aspartate
Step 1 of 4: aspartate kinase (EC 2.7.2.4). Genes: TorRG33x02_356540 (A0A2P5A727), TorRG33x02_123990 (A0A2P5F1Z2)
  L-aspartate + ATP = 4-phospho-L-aspartate + ADP [RHEA:23776]
Step 2 of 4: aspartate-semialdehyde dehydrogenase (EC 1.2.1.11). Genes: TorRG33x02_224280 (A0A2P5E8F7)
  L-aspartate 4-semialdehyde + phosphate + NADP(+) = 4-phospho-L-aspartate + NADPH + H(+) [RHEA:24284]
Step 3 of 4: 4-hydroxy-tetrahydrodipicolinate synthase (EC 4.3.3.7). Genes: TorRG33x02_336420 (A0A2P5B083)
  L-aspartate 4-semialdehyde + pyruvate = (2S,4S)-4-hydroxy-2,3,4,5-tetrahydrodipicolinate + H2O + H(+) [RHEA:34171]

Sub-pathway: DL-2,6-diaminopimelate from LL-2,6-diaminopimelate
Step 1 of 1: diaminopimelate epimerase (EC 5.1.1.7). Genes: TorRG33x02_014110 (A0A2P5FXD5)
  (2S,6S)-2,6-diaminopimelate = meso-2,6-diaminopimelate [RHEA:15393]

Not placed at a step:
Other members. Genes: TorRG33x02_090700 (A0A2P5FBM1)

Pathway: L-lysine biosynthesis via DAP pathway (amino-acid biosynthesis) in Trema orientale.
